Glycolysis in Halorubrum sodomense

Class: Carbohydrate degradation. Proteins placed by automatic annotation (unreviewed entries).

Sub-pathway: D-glyceraldehyde 3-phosphate and glycerone phosphate from D-glucose
Step 2 of 4: glucose-6-phosphate isomerase (EC 5.3.1.9). Genes: pgi (SAMN04487937_0876, A0A1I6FM70)
  alpha-D-glucose 6-phosphate = beta-D-fructose 6-phosphate [RHEA:11816]

Sub-pathway: D-glyceraldehyde 3-phosphate from glycerone phosphate
Step 1 of 1: triose-phosphate isomerase (EC 5.3.1.1). Genes: tpiA (SAMN04487937_1748, A0A1I6G8X0)
  D-glyceraldehyde 3-phosphate = dihydroxyacetone phosphate [RHEA:18585]

Sub-pathway: pyruvate from D-glyceraldehyde 3-phosphate
Step 1 of 5: glyceraldehyde-3-phosphate dehydrogenase (phosphorylating) (EC 1.2.1.12); glyceraldehyde-3-phosphate dehydrogenase (NAD(P)(+)) (phosphorylating) (EC 1.2.1.59). Genes: gap (SAMN04487937_2915, A0A1I6HVQ4)
  D-glyceraldehyde 3-phosphate + phosphate + NAD(+) = (2R)-3-phospho-glyceroyl phosphate + NADH + H(+) [RHEA:10300]
  D-glyceraldehyde 3-phosphate + phosphate + NADP(+) = (2R)-3-phospho-glyceroyl phosphate + NADPH + H(+) [RHEA:10296]
Step 2 of 5: phosphoglycerate kinase (EC 2.7.2.3). Genes: pgk (SAMN04487937_0396, A0A1I6FKW3)
  (2R)-3-phosphoglycerate + ATP = (2R)-3-phospho-glyceroyl phosphate + ADP [RHEA:14801]
Step 3 of 5: phosphoglycerate mutase (2,3-diphosphoglycerate-dependent) (EC 5.4.2.11); phosphoglycerate mutase (2,3-diphosphoglycerate-independent) (EC 5.4.2.12). Genes: gpmI (SAMN04487937_2904, A0A1I6HVA8)
  (2R)-2-phosphoglycerate = (2R)-3-phosphoglycerate [RHEA:15901]
Step 4 of 5: phosphopyruvate hydratase (EC 4.2.1.11). Genes: eno (SAMN04487937_0973, A0A1I6FMF0)
  (2R)-2-phosphoglycerate = phosphoenolpyruvate + H2O [RHEA:10164]
Step 5 of 5: pyruvate kinase (EC 2.7.1.40). Genes: SAMN04487937_1646 (A0A1I6G5L1)
  pyruvate + ATP = phosphoenolpyruvate + ADP + H(+) [RHEA:18157]
